Leukotriene B4 biosynthesis in Chelydra serpentina

Class: Lipid metabolism. Proteins placed by automatic annotation (unreviewed entries).

Member: leukotriene-A4 hydrolase (EC 3.3.2.6). Genes: ENSCSRG00000019933.1 (A0A8C3TBF8)
  leukotriene A4 + H2O = leukotriene B4 [RHEA:22324]
